Galactose metabolism in Bremerella alba

Class: Carbohydrate metabolism. Proteins placed by automatic annotation (unreviewed entries).

Member: UDP-glucose 4-epimerase (EC 5.1.3.2). Genes: galE (HOV93_41180, A0A7V8V8H4)
  UDP-alpha-D-glucose = UDP-alpha-D-galactose [RHEA:22168]
Other members. Genes: galT (HOV93_02910, A0A7V8V1D6)
